L-threonine biosynthesis in Anaerorhabdus furcosa

Class: Amino-acid biosynthesis. Proteins placed by automatic annotation (unreviewed entries).

Sub-pathway: L-threonine from L-aspartate
Step 1 of 5: aspartate kinase (EC 2.7.2.4). Genes: SAMN02745191_0811 (A0A1T4LAF2)
  L-aspartate + ATP = 4-phospho-L-aspartate + ADP [RHEA:23776]
Step 2 of 5: aspartate-semialdehyde dehydrogenase (EC 1.2.1.11). Genes: asd (SAMN02745191_0812, A0A1T4LAT0)
  L-aspartate 4-semialdehyde + phosphate + NADP(+) = 4-phospho-L-aspartate + NADPH + H(+) [RHEA:24284]
Step 3 of 5: homoserine dehydrogenase (EC 1.1.1.3). Genes: SAMN02745191_0810 (A0A1T4LAC4)
  L-homoserine + NADP(+) = L-aspartate 4-semialdehyde + NADPH + H(+) [RHEA:15761]
Step 4 of 5: homoserine kinase (EC 2.7.1.39). Genes: thrB (SAMN02745191_0808, A0A1T4LA58)
  L-homoserine + ATP = O-phospho-L-homoserine + ADP + H(+) [RHEA:13985]
